One subsystem of EMBL GEMs Leptolyngbya ohadii IS1, a genome-scale metabolic model of Leptolyngbya ohadii IS1: 4 reactions and 3 genes.
The model file names no subsystems; reactions are grouped by the subsystem or pathway that their identifiers have in BiGG, VMH, KEGG or MetaCyc, so a group may be only a fragment of its pathway.

reaction | equation | compartment | EC | gene rule | PMID
Acetyl CoA C acyltransferase  decanoyl CoA | Acetyl-CoA + Decanoyl CoA <=> 3-Oxododecanoyl-CoA + CoA | cytosol | 2.3.1.16 | WP_088889781.1 | -
Acyl CoA dehydrogenase  2 methylbutnoyl CoA | O2 + 2 2-Methylbutanoyl-CoA => 2 H2O + 2 Trans-2-Methylbut-2-enoyl-CoA | cytosol | 1.3.99.2 | WP_088890480.1 | -
Acyl CoA dehydrogenase  decanoyl CoA | NAD+ + Decanoyl CoA <=> Trans-Dec-2-enoyl-CoA + H+ + NADH | cytosol | 1.1.1, 1.3.99.3 | - | -
3 hydroxyacyl CoA dehydrogenase | NAD+ + 3-Hydroxy-2-methylpropanoate => H+ + NADH + S Methylmalonate semialdehyde | cytosol | - | WP_088889683.1 | -

Subsystem: Lipids